MapMan bin: Cell cycle organisation > cell cycle control > cyclin-dependent regulation > cyclin activities
Species: Trifolium pratense
Database: MapMan bin assignment (PLAZA 5.0)
Identifier: 13.1.1.1
Parent bin: Cell cycle organisation > cell cycle control > cyclin-dependent regulation
Child terms with annotated genes: Cell cycle organisation > cell cycle control > cyclin-dependent regulation > cyclin activities > cyclin (CYCA) (8); Cell cycle organisation > cell cycle control > cyclin-dependent regulation > cyclin activities > cyclin (CYL1) (1); Cell cycle organisation > cell cycle control > cyclin-dependent regulation > cyclin activities > cyclin (SDS) (1); Cell cycle organisation > cell cycle control > cyclin-dependent regulation > cyclin activities > cyclin (CYCB) (4); Cell cycle organisation > cell cycle control > cyclin-dependent regulation > cyclin activities > cyclin (CYCC) (1); Cell cycle organisation > cell cycle control > cyclin-dependent regulation > cyclin activities > cyclin (CYCD) (12); Cell cycle organisation > cell cycle control > cyclin-dependent regulation > cyclin activities > cyclin (CYCH) (1); Cell cycle organisation > cell cycle control > cyclin-dependent regulation > cyclin activities > cyclin (CYCJ) (1); Cell cycle organisation > cell cycle control > cyclin-dependent regulation > cyclin activities > cyclin (CYCP) (8); Cell cycle organisation > cell cycle control > cyclin-dependent regulation > cyclin activities > cyclin (CYCL) (1); Cell cycle organisation > cell cycle control > cyclin-dependent regulation > cyclin activities > cyclin (CYCT) (5)

Cell cycle organisation > cell cycle control > cyclin-dependent regulation > cyclin activities > cyclin (CYCA) (8):
TPR.G20089, TPR.G25590, TPR.G37290, TPR.G34690, TPR.G25558, TPR.G13460, TPR.G25580, TPR.G25601

Cell cycle organisation > cell cycle control > cyclin-dependent regulation > cyclin activities > cyclin (CYL1) (1):
TPR.G19549

Cell cycle organisation > cell cycle control > cyclin-dependent regulation > cyclin activities > cyclin (SDS) (1):
TPR.G6435

Cell cycle organisation > cell cycle control > cyclin-dependent regulation > cyclin activities > cyclin (CYCB) (4):
TPR.G22678 TPR.G16426 TPR.G18292 TPR.G6901

Cell cycle organisation > cell cycle control > cyclin-dependent regulation > cyclin activities > cyclin (CYCC) (1):
- TPR.G6416

Cell cycle organisation > cell cycle control > cyclin-dependent regulation > cyclin activities > cyclin (CYCD) (12):
TPR.G13485, TPR.G13859, TPR.G18051, TPR.G24241, TPR.G26037, TPR.G28354, TPR.G28428, TPR.G28766, TPR.G29974, TPR.G32872, TPR.G33713, TPR.G34845

Cell cycle organisation > cell cycle control > cyclin-dependent regulation > cyclin activities > cyclin (CYCH) (1):
TPR.G6101

Cell cycle organisation > cell cycle control > cyclin-dependent regulation > cyclin activities > cyclin (CYCJ) (1):
TPR.G35527

Cell cycle organisation > cell cycle control > cyclin-dependent regulation > cyclin activities > cyclin (CYCP) (8):
- TPR.G4218
- TPR.G32135
- TPR.G19461
- TPR.G34773
- TPR.G9928
- TPR.G4948
- TPR.G39065
- TPR.G25214

Cell cycle organisation > cell cycle control > cyclin-dependent regulation > cyclin activities > cyclin (CYCL) (1):
TPR.G6694

Cell cycle organisation > cell cycle control > cyclin-dependent regulation > cyclin activities > cyclin (CYCT) (5):
- TPR.G33821
- TPR.G34064
- TPR.G33823
- TPR.G5524
- TPR.G33836
